Nitrogen metabolism in unclassified Clostridium (metagenomic species pangenome msp_1601)
Subsystem of Gut microbiome atlas model msp_1601, a genome-scale metabolic model of unclassified Clostridium (metagenomic species pangenome msp_1601). It holds 6 reactions.
The model file names no subsystems; reactions are grouped by the subsystem or pathway that their identifiers have in BiGG, VMH, KEGG or MetaCyc, so a group may be only a fragment of its pathway.

- H+ + H2CO3 <-> H2O + CO2 in the cytosol. Carbonic acid hydro-lyase (EC 4.2.1.1), no gene assigned.
- 2 H2O + R-CN <-> NH3 + Carboxylic acid in the cytosol. Nitrile aminohydrolase (EC 3.5.5.1, 3.5.5.2, 3.5.5.5, 3.5.5.7), no gene assigned.
- ADP + Carbamoylphosphate -> ATP + H+ + Carbamate in the cytosol. ATP:carbamate phosphotransferase (EC 2.7.2.2), no gene assigned.
- 16 H2O + 16 ATP + N2 + 8 Reducedferredoxin <-> 16 ADP + 16 Phosphate + 2 NH3 + 6 H+ + 8 Oxidizedferredoxin + H2 in the cytosol. reduced ferredoxin:dinitrogen oxidoreductase (ATP-hydrolysing) (EC 1.18.6.1), no gene assigned.
- H2O + 3 NAD + NH4OH -> 3 NADH + 3 H+ + Nitrite in the cytosol. ammonium-hydroxide:NADP+ oxidoreductase (EC 1.7.1.4), no gene assigned.
- 8 H+ + Nitrite + 6 Reducedferredoxin -> 2 H2O + NH3 + 6 Oxidizedferredoxin in the cytosol. Ammonia:ferredoxin oxidoreductase (EC 1.7.7.1), no gene assigned.